Tetrahydrofolate biosynthesis in Duganella flavida

Class: Cofactor biosynthesis. Proteins placed by automatic annotation (unreviewed entries).

Sub-pathway: 7,8-dihydrofolate from 2-amino-4-hydroxy-6-hydroxymethyl-7,8-dihydropteridine diphosphate and 4-aminobenzoate
Step 1 of 2: dihydropteroate synthase (EC 2.5.1.15). Genes: folP (GTP46_20580, A0A6L8KC83)
  (7,8-dihydropterin-6-yl)methyl diphosphate + 4-aminobenzoate = 7,8-dihydropteroate + diphosphate [RHEA:19949]
Step 2 of 2: tetrahydrofolate synthase (EC 6.3.2.17); dihydrofolate synthase (EC 6.3.2.12). Genes: folC (GTP46_20795, A0A6L8KFP9)
  (6S)-5,6,7,8-tetrahydrofolyl-(gamma-L-Glu)(n) + L-glutamate + ATP = (6S)-5,6,7,8-tetrahydrofolyl-(gamma-L-Glu)(n+1) + ADP + phosphate + H(+) [RHEA:10580]
  7,8-dihydropteroate + L-glutamate + ATP = 7,8-dihydrofolate + ADP + phosphate + H(+) [RHEA:23584]
  (6R)-5,10-methylenetetrahydrofolyl-(gamma-L-Glu)(n) + L-glutamate + ATP = (6R)-5,10-methylenetetrahydrofolyl-(gamma-L-Glu)(n+1) + ADP + phosphate + H(+) [RHEA:51912]
  10-formyltetrahydrofolyl-(gamma-L-Glu)(n) + L-glutamate + ATP = 10-formyltetrahydrofolyl-(gamma-L-Glu)(n+1) + ADP + phosphate + H(+) [RHEA:51904]

Sub-pathway: 5,6,7,8-tetrahydrofolate from 7,8-dihydrofolate
Step 1 of 1: dihydrofolate reductase (EC 1.5.1.3). Genes: GTP46_25600 (A0A6L8KII4)
  (6S)-5,6,7,8-tetrahydrofolate + NADP(+) = 7,8-dihydrofolate + NADPH + H(+) [RHEA:15009]

Not placed at a step:
Other members. Genes: folK (GTP46_12495, A0A6L8KA27)
